Propanoyl-CoA degradation in Ramlibacter humi

Class: Metabolic intermediate metabolism. Proteins placed by automatic annotation (unreviewed entries).

Sub-pathway: succinyl-CoA from propanoyl-CoA
Step 1 of 3: propionyl-CoA carboxylase (EC 6.4.1.3). Genes: accC (EZ216_05075, A0A4Z0CB31)
  propanoyl-CoA + hydrogencarbonate + ATP = (S)-methylmalonyl-CoA + ADP + phosphate + H(+) [RHEA:23720]
